One subsystem of EMBL GEMs Paracoccus isoporae DSM 22220, a genome-scale metabolic model of Paracoccus isoporae DSM 22220: 6 reactions and 4 genes.
The model file names no subsystems; reactions are grouped by the subsystem or pathway that their identifiers have in BiGG, VMH, KEGG or MetaCyc, so a group may be only a fragment of its pathway.

reaction | equation | compartment | EC | gene rule | PMID
Acyl Carrier Protein Synthase | Coenzyme A + H2O => 2 H+ + Pantetheine 4'-phosphate + Adenosine 3',5'-bisphosphate | cytosol | 3.6.1.- | WP_090522312.1 | -
Oxygen Independent coproporphyrinogen-III oxidase | 2 S-Adenosyl-L-methionine + Coproporphyrinogen III + 2 Nicotinamide adenine dinucleotide phosphate - reduced + 2 Ferredoxin (oxidized form 4:2) => 2 CO2 + 2 5'-Deoxyadenosine + 2 H+ + 2 L-Methionine + 2 Nicotinamide adenine dinucleotide phosphate + Protoporphyrinogen IX + 2 Ferredoxin (reduced form 4:2) | cytosol | - | WP_090520779.1 | -
Hydroxymethylpyrimidine kinase (CTP) | 4-Amino-5-hydroxymethyl-2-methylpyrimidine + CTP => 4-Amino-2-methyl-5-phosphomethylpyrimidine + CDP + H+ | cytosol | - | WP_090520457.1 | -
Hydroxymethylpyrimidine kinase (UTP) | 4-Amino-5-hydroxymethyl-2-methylpyrimidine + UTP => 4-Amino-2-methyl-5-phosphomethylpyrimidine + H+ + UDP | cytosol | - | WP_090520457.1 | -
Hydroxymethylpyrimidine kinase (GTP) | 4-Amino-5-hydroxymethyl-2-methylpyrimidine + GTP => 4-Amino-2-methyl-5-phosphomethylpyrimidine + GDP + H+ | cytosol | - | WP_090520457.1 | -
Phosphopantothenate-cysteine ligase | D-4'-Phosphopantothenate + CTP + L-Cysteine => N-((R)-4-Phosphopantothenoyl)-L-cysteine + CDP + H+ + Phosphate | cytosol | 6.3.2.5 | WP_090525439.1 | -

Genes: WP_090522312.1, WP_090520779.1, WP_090520457.1, WP_090525439.1

Subsystem: Vitamins and Cofactor Biosynthesis